A6IC69
Organism: Rattus norvegicus (translated from human by orthology)
Evidence: text mining, prediction, high-throughput screens or automatic expansion of pathway diagrams; not curated as such by hand
Identifier: A6IC69

Text-mined or predicted regulation:
1. A6KCI3 induces transcription of A6IC69 [ExTRI; PMID 18769717]
2. Transcription factors without a cited paper, each regulates transcription of A6IC69: A0A8I5ZMQ8, Esr1, Ets1, Fos, Foxa1, Zfp263 [PAZAR, DoRothEA confidence D]; A6HTZ6, A6JL60, Ep300, Jun, Jund, Tfap2a [ENCODE-proximal]; A6IQQ6 [ARACNe-GTEx, ReMap, DoRothEA confidence C]; Atf4 [HOCOMOCO, JASPAR, ReMap, DoRothEA confidence C]; Foxj2, Nr5a2 [ReMap, DoRothEA confidence D]; Gata2, Tfap2c [ENCODE-proximal, PAZAR, DoRothEA confidence D]